A KEGG organism pathway
Organism: Macrococcus epidermidis (Prokaryotes > Bacteria > Bacilli > Macrococcus)
The steps and any description are KEGG's general ones. This genome's genes are matched to them by orthology.
Only part of this genome's gene assignments is listed here.

## Reaction sequence 1
1) Acetyl-[acyl-carrier protein] + Malonyl-[acyl-carrier protein] => Acetoacetyl-[acp]. Acetyl-[acyl-carrier protein] + Malonyl-[acyl-carrier protein] <=> Acetoacetyl-[acp] + CO2 + Acyl-carrier protein (R04355, EC 2.3.1.179). Catalysed by 3-oxoacyl-[acyl-carrier-protein] synthase II: fabF (KFV12_04545).
2) Acetoacetyl-[acp] <=> (3R)-3-Hydroxybutanoyl-[acyl-carrier protein]. (3R)-3-Hydroxybutanoyl-[acyl-carrier protein] + NADP+ <=> Acetoacetyl-[acp] + NADPH + H+ (R04533, EC 1.1.1.100). Catalysed by 3-oxoacyl-[acyl-carrier protein] reductase: KFV12_03350, fabG (KFV12_05485), KFV12_05560, fabG (KFV12_05880), KFV12_06175.
3) (3R)-3-Hydroxybutanoyl-[acyl-carrier protein] <=> But-2-enoyl-[acyl-carrier protein]. (3R)-3-Hydroxybutanoyl-[acyl-carrier protein] <=> But-2-enoyl-[acyl-carrier protein] + H2O (R04428, EC 4.2.1.59). Catalysed by 3-hydroxyacyl-[acyl-carrier-protein] dehydratase: fabZ (KFV12_11675).
4) But-2-enoyl-[acyl-carrier protein] <=> Butyryl-[acp]. Butyryl-[acp] + NAD+ <=> But-2-enoyl-[acyl-carrier protein] + NADH + H+ (R04429, EC 1.3.1.9). Catalysed by enoyl-[acyl-carrier protein] reductase I: fabI (KFV12_04660). Alternatively: Butyryl-[acp] + NADP+ <=> But-2-enoyl-[acyl-carrier protein] + NADPH + H+ (R04430, EC 1.3.1.10). Catalysed by enoyl-[acyl-carrier protein] reductase I: fabI.
5) Butyryl-[acp] + Malonyl-[acyl-carrier protein] => 3-Oxohexanoyl-[acp]. Butyryl-[acp] + Malonyl-[acyl-carrier protein] <=> 3-Oxohexanoyl-[acp] + CO2 + Acyl-carrier protein (R04952, EC 2.3.1.179). Catalysed by 3-oxoacyl-[acyl-carrier-protein] synthase II: fabF.
6) 3-Oxohexanoyl-[acp] <=> (3R)-3-Hydroxyhexanoyl-[acyl-carrier protein]. (3R)-3-Hydroxyhexanoyl-[acyl-carrier protein] + NADP+ <=> 3-Oxohexanoyl-[acp] + NADPH + H+ (R04953, EC 1.1.1.100). Catalysed by 3-oxoacyl-[acyl-carrier protein] reductase: KFV12_03350, fabG, KFV12_05560, KFV12_06175.
7) (3R)-3-Hydroxyhexanoyl-[acyl-carrier protein] <=> trans-Hex-2-enoyl-[acp]. (3R)-3-Hydroxyhexanoyl-[acyl-carrier protein] <=> trans-Hex-2-enoyl-[acp] + H2O (R04954, EC 4.2.1.59). Catalysed by 3-hydroxyacyl-[acyl-carrier-protein] dehydratase: fabZ.
8) trans-Hex-2-enoyl-[acp] <=> Hexanoyl-[acp]. Hexanoyl-[acp] + NAD+ <=> trans-Hex-2-enoyl-[acp] + NADH + H+ (R04955, EC 1.3.1.9). Catalysed by enoyl-[acyl-carrier protein] reductase I: fabI. Alternatively: Hexanoyl-[acp] + NADP+ <=> trans-Hex-2-enoyl-[acp] + NADPH + H+ (R04956, EC 1.3.1.10). Catalysed by enoyl-[acyl-carrier protein] reductase I: fabI.
9) Hexanoyl-[acp] + Malonyl-[acyl-carrier protein] => 3-Oxooctanoyl-[acp]. Hexanoyl-[acp] + Malonyl-[acyl-carrier protein] <=> 3-Oxooctanoyl-[acp] + CO2 + Acyl-carrier protein (R04957, EC 2.3.1.179). Catalysed by 3-oxoacyl-[acyl-carrier-protein] synthase II: fabF.
10) 3-Oxooctanoyl-[acp] <=> (3R)-3-Hydroxyoctanoyl-[acyl-carrier protein]. (3R)-3-Hydroxyoctanoyl-[acyl-carrier protein] + NADP+ <=> 3-Oxooctanoyl-[acp] + NADPH + H+ (R04536, EC 1.1.1.100). Catalysed by 3-oxoacyl-[acyl-carrier protein] reductase: KFV12_03350, fabG, KFV12_05560, KFV12_06175.
11) (3R)-3-Hydroxyoctanoyl-[acyl-carrier protein] <=> trans-Oct-2-enoyl-[acp]. (3R)-3-Hydroxyoctanoyl-[acyl-carrier protein] <=> trans-Oct-2-enoyl-[acp] + H2O (R04537, EC 4.2.1.59). Catalysed by 3-hydroxyacyl-[acyl-carrier-protein] dehydratase: fabZ.
12) trans-Oct-2-enoyl-[acp] <=> Octanoyl-[acp]. Octanoyl-[acp] + NAD+ <=> trans-Oct-2-enoyl-[acp] + NADH + H+ (R04958, EC 1.3.1.9). Catalysed by enoyl-[acyl-carrier protein] reductase I: fabI. Alternatively: Octanoyl-[acp] + NADP+ <=> trans-Oct-2-enoyl-[acp] + NADPH + H+ (R04959, EC 1.3.1.10). Catalysed by enoyl-[acyl-carrier protein] reductase I: fabI.
13) Octanoyl-[acp] + Malonyl-[acyl-carrier protein] => 3-Oxodecanoyl-[acp]. Octanoyl-[acp] + Malonyl-[acyl-carrier protein] <=> 3-Oxodecanoyl-[acp] + CO2 + Acyl-carrier protein (R04960, EC 2.3.1.179). Catalysed by 3-oxoacyl-[acyl-carrier-protein] synthase II: fabF.
14) 3-Oxodecanoyl-[acp] <=> (3R)-3-Hydroxydecanoyl-[acyl-carrier protein]. (3R)-3-Hydroxydecanoyl-[acyl-carrier protein] + NADP+ <=> 3-Oxodecanoyl-[acp] + NADPH (R04534, EC 1.1.1.100). Catalysed by 3-oxoacyl-[acyl-carrier protein] reductase: KFV12_03350, fabG, KFV12_05560, KFV12_06175.
15) (3R)-3-Hydroxydecanoyl-[acyl-carrier protein] <=> trans-Dec-2-enoyl-[acp]. (3R)-3-Hydroxydecanoyl-[acyl-carrier protein] <=> trans-Dec-2-enoyl-[acp] + H2O (R04535, EC 4.2.1.59). Catalysed by 3-hydroxyacyl-[acyl-carrier-protein] dehydratase: fabZ.
16) trans-Dec-2-enoyl-[acp] <=> Decanoyl-[acp]. Decanoyl-[acp] + NAD+ <=> trans-Dec-2-enoyl-[acp] + NADH + H+ (R04961, EC 1.3.1.9). Catalysed by enoyl-[acyl-carrier protein] reductase I: fabI. Alternatively: Decanoyl-[acp] + NADP+ <=> trans-Dec-2-enoyl-[acp] + NADPH + H+ (R04962, EC 1.3.1.10). Catalysed by enoyl-[acyl-carrier protein] reductase I: fabI.
17) Decanoyl-[acp] + Malonyl-[acyl-carrier protein] => 3-Oxododecanoyl-[acp]. Decanoyl-[acp] + Malonyl-[acyl-carrier protein] <=> 3-Oxododecanoyl-[acp] + CO2 + Acyl-carrier protein (R04963, EC 2.3.1.179). Catalysed by 3-oxoacyl-[acyl-carrier-protein] synthase II: fabF.
18) 3-Oxododecanoyl-[acp] <=> (3R)-3-Hydroxydodecanoyl-[acyl-carrier protein]. (3R)-3-Hydroxydodecanoyl-[acyl-carrier protein] + NADP+ <=> 3-Oxododecanoyl-[acp] + NADPH + H+ (R04964, EC 1.1.1.100). Catalysed by 3-oxoacyl-[acyl-carrier protein] reductase: KFV12_03350, fabG, KFV12_05560, KFV12_06175.
19) (3R)-3-Hydroxydodecanoyl-[acyl-carrier protein] <=> trans-Dodec-2-enoyl-[acp]. (3R)-3-Hydroxydodecanoyl-[acyl-carrier protein] <=> trans-Dodec-2-enoyl-[acp] + H2O (R04965, EC 4.2.1.59). Catalysed by 3-hydroxyacyl-[acyl-carrier-protein] dehydratase: fabZ.
20) trans-Dodec-2-enoyl-[acp] <=> Dodecanoyl-[acyl-carrier protein]. Dodecanoyl-[acyl-carrier protein] + NAD+ <=> trans-Dodec-2-enoyl-[acp] + NADH + H+ (R04724, EC 1.3.1.9). Catalysed by enoyl-[acyl-carrier protein] reductase I: fabI. Alternatively: Dodecanoyl-[acyl-carrier protein] + NADP+ <=> trans-Dodec-2-enoyl-[acp] + NADPH + H+ (R04725, EC 1.3.1.10). Catalysed by enoyl-[acyl-carrier protein] reductase I: fabI.
21) Dodecanoyl-[acyl-carrier protein] + Malonyl-[acyl-carrier protein] => 3-Oxotetradecanoyl-[acp]. Dodecanoyl-[acyl-carrier protein] + Malonyl-[acyl-carrier protein] <=> 3-Oxotetradecanoyl-[acp] + CO2 + Acyl-carrier protein (R04726, EC 2.3.1.179). Catalysed by 3-oxoacyl-[acyl-carrier-protein] synthase II: fabF.
22) 3-Oxotetradecanoyl-[acp] <=> (3R)-3-Hydroxytetradecanoyl-[acyl-carrier protein]. (3R)-3-Hydroxytetradecanoyl-[acyl-carrier protein] + NADP+ <=> 3-Oxotetradecanoyl-[acp] + NADPH + H+ (R04566, EC 1.1.1.100). Catalysed by 3-oxoacyl-[acyl-carrier protein] reductase: KFV12_03350, fabG, KFV12_05560, KFV12_06175.
23) (3R)-3-Hydroxytetradecanoyl-[acyl-carrier protein] <=> trans-Tetradec-2-enoyl-[acp]. (3R)-3-Hydroxytetradecanoyl-[acyl-carrier protein] <=> trans-Tetradec-2-enoyl-[acp] + H2O (R04568, EC 4.2.1.59). Catalysed by 3-hydroxyacyl-[acyl-carrier-protein] dehydratase: fabZ.
24) trans-Tetradec-2-enoyl-[acp] <=> Tetradecanoyl-[acp]. Tetradecanoyl-[acp] + NAD+ <=> trans-Tetradec-2-enoyl-[acp] + NADH + H+ (R04966, EC 1.3.1.9). Catalysed by enoyl-[acyl-carrier protein] reductase I: fabI. Alternatively: Tetradecanoyl-[acp] + NADP+ <=> trans-Tetradec-2-enoyl-[acp] + NADPH + H+ (R04967, EC 1.3.1.10). Catalysed by enoyl-[acyl-carrier protein] reductase I: fabI.
25) Tetradecanoyl-[acp] + Malonyl-[acyl-carrier protein] => 3-Oxohexadecanoyl-[acp]. Tetradecanoyl-[acp] + Malonyl-[acyl-carrier protein] <=> 3-Oxohexadecanoyl-[acp] + CO2 + Acyl-carrier protein (R04968, EC 2.3.1.179). Catalysed by 3-oxoacyl-[acyl-carrier-protein] synthase II: fabF.
26) 3-Oxohexadecanoyl-[acp] <=> (3R)-3-Hydroxypalmitoyl-[acyl-carrier protein]. (3R)-3-Hydroxypalmitoyl-[acyl-carrier protein] + NADP+ <=> 3-Oxohexadecanoyl-[acp] + NADPH + H+ (R04543, EC 1.1.1.100). Catalysed by 3-oxoacyl-[acyl-carrier protein] reductase: KFV12_03350, fabG, KFV12_05560, KFV12_06175.
27) (3R)-3-Hydroxypalmitoyl-[acyl-carrier protein] <=> trans-Hexadec-2-enoyl-[acp]. (3R)-3-Hydroxypalmitoyl-[acyl-carrier protein] <=> trans-Hexadec-2-enoyl-[acp] + H2O (R04544, EC 4.2.1.59). Catalysed by 3-hydroxyacyl-[acyl-carrier-protein] dehydratase: fabZ.
28) trans-Hexadec-2-enoyl-[acp] <=> Hexadecanoyl-[acp]. Hexadecanoyl-[acp] + NAD+ <=> trans-Hexadec-2-enoyl-[acp] + NADH + H+ (R04969, EC 1.3.1.9). Catalysed by enoyl-[acyl-carrier protein] reductase I: fabI. Alternatively: Hexadecanoyl-[acp] + NADP+ <=> trans-Hexadec-2-enoyl-[acp] + NADPH + H+ (R04970, EC 1.3.1.10). Catalysed by enoyl-[acyl-carrier protein] reductase I: fabI.

## Reaction sequence 2 (genes listed for only part of it)
1) Acetyl-CoA <=> Malonyl-CoA. ATP + Acetyl-CoA + HCO3- <=> ADP + Orthophosphate + Malonyl-CoA (R00742, EC 6.4.1.2). Catalysed by acetyl-CoA carboxylase, biotin carboxylase subunit: accC (KFV12_08135), accC (KFV12_10010); acetyl-CoA carboxylase carboxyl transferase subunit alpha: accA (KFV12_09275); acetyl-CoA carboxylase carboxyl transferase subunit beta: KFV12_09280; acetyl-CoA carboxylase biotin carboxyl carrier protein: accB (KFV12_08140).
2) Malonyl-CoA => Malonyl-[acyl-carrier protein]. Malonyl-CoA + Acyl-carrier protein <=> CoA + Malonyl-[acyl-carrier protein] (R01626, EC 2.3.1.39). Catalysed by [acyl-carrier-protein] S-malonyltransferase: fabD (KFV12_05875).
3) From the substrate of step 1: Acetyl-CoA => Acetyl-[acyl-carrier protein]. Reaction R01624.
4) Acetyl-[acyl-carrier protein] + Malonyl-[acyl-carrier protein] => Acetoacetyl-[acp]. Reaction R04355 (fabF), as in step 1 of reaction sequence 1.
  Alternative to steps 3-4: Acetyl-CoA + Malonyl-[acyl-carrier protein] => Acetoacetyl-[acp]. Acetyl-CoA + Malonyl-[acyl-carrier protein] <=> Acetoacetyl-[acp] + CoA + CO2 (R10707, EC 2.3.1.180). Catalysed by 3-oxoacyl-[acyl-carrier-protein] synthase III: KFV12_04540.

## Further reactions
  Acyl-[acyl-carrier protein] + Malonyl-[acyl-carrier protein] => 3-Oxoacyl-[acyl-carrier protein]. Acyl-[acyl-carrier protein] + Malonyl-[acyl-carrier protein] <=> 3-Oxoacyl-[acyl-carrier protein] + CO2 + Acyl-carrier protein (R02768, EC 2.3.1.179). Catalysed by 3-oxoacyl-[acyl-carrier-protein] synthase II: fabF.
  3-Oxoacyl-[acyl-carrier protein] <=> (3R)-3-Hydroxyacyl-[acyl-carrier protein]. (3R)-3-Hydroxyacyl-[acyl-carrier protein] + NADP+ <=> 3-Oxoacyl-[acyl-carrier protein] + NADPH + H+ (R02767, EC 1.1.1.100). Catalysed by 3-oxoacyl-[acyl-carrier protein] reductase: KFV12_03350, fabG, KFV12_05560, KFV12_06175.
  (3R)-3-Hydroxyacyl-[acyl-carrier protein] <=> trans-2,3-Dehydroacyl-[acyl-carrier protein]. (3R)-3-Hydroxyacyl-[acyl-carrier protein] <=> trans-2,3-Dehydroacyl-[acyl-carrier protein] + H2O (R10208, EC 4.2.1.59). Catalysed by 3-hydroxyacyl-[acyl-carrier-protein] dehydratase: fabZ.
  trans-2,3-Dehydroacyl-[acyl-carrier protein] <=> Acyl-[acyl-carrier protein]. Acyl-[acyl-carrier protein] + NAD+ <=> trans-2,3-Dehydroacyl-[acyl-carrier protein] + NADH + H+ (R01403, EC 1.3.1.9). Catalysed by enoyl-[acyl-carrier protein] reductase I: fabI.
  trans-2,3-Dehydroacyl-[acyl-carrier protein] <=> Acyl-[acyl-carrier protein]. Acyl-[acyl-carrier protein] + NADP+ <=> trans-2,3-Dehydroacyl-[acyl-carrier protein] + NADPH + H+ (R01404, EC 1.3.1.10). Catalysed by enoyl-[acyl-carrier protein] reductase I: fabI.
  Hexadecanoyl-[acp] + Malonyl-[acyl-carrier protein] => 3-Oxostearoyl-[acp]. Hexadecanoyl-[acp] + Malonyl-[acyl-carrier protein] <=> 3-Oxostearoyl-[acp] + Acyl-carrier protein + CO2 (R07762, EC 2.3.1.179). Catalysed by 3-oxoacyl-[acyl-carrier-protein] synthase II: fabF.
  3-Oxostearoyl-[acp] <=> (3R)-3-Hydroxyoctadecanoyl-[acyl-carrier protein]. 3-Oxostearoyl-[acp] + NADPH + H+ <=> (3R)-3-Hydroxyoctadecanoyl-[acyl-carrier protein] + NADP+ (R07763, EC 1.1.1.100). Catalysed by 3-oxoacyl-[acyl-carrier protein] reductase: KFV12_03350, fabG, KFV12_05560, KFV12_06175.
  (3R)-3-Hydroxyoctadecanoyl-[acyl-carrier protein] <=> (2E)-Octadecenoyl-[acp]. (3R)-3-Hydroxyoctadecanoyl-[acyl-carrier protein] <=> (2E)-Octadecenoyl-[acp] + H2O (R07764, EC 2.3.1.-, 4.2.1.-). Catalysed by 3-hydroxyacyl-[acyl-carrier-protein] dehydratase: fabZ.
  (2E)-Octadecenoyl-[acp] <=> Octadecanoyl-[acyl-carrier protein]. (2E)-Octadecenoyl-[acp] + NADH + H+ <=> Octadecanoyl-[acyl-carrier protein] + NAD+ (R07765, EC 1.3.1.9). Catalysed by enoyl-[acyl-carrier protein] reductase I: fabI.

This pathway is Fatty acid biosynthesis - Macrococcus epidermidis.
KEGG pathway mepi00061
Class: Metabolism > Lipid metabolism

## Modules complete in this genome
  Fatty acid biosynthesis, initiation (M00082)
  Fatty acid biosynthesis, elongation (M00083)
